L-arginine biosynthesis in Arcicella aurantiaca

Class: Amino-acid biosynthesis. Proteins placed by automatic annotation (unreviewed entries).

Sub-pathway: N(2)-acetyl-L-ornithine from L-glutamate
Step 2 of 4: acetylglutamate kinase (EC 2.7.2.8). Genes: argB (LV89_00682, A0A316EI15)
  N-acetyl-L-glutamate + ATP = N-acetyl-L-glutamyl 5-phosphate + ADP [RHEA:14629]
Step 3 of 4: N-acetyl-gamma-glutamyl-phosphate reductase (EC 1.2.1.38). Genes: argC (LV89_01108, A0A316EE43)
  N-acetyl-L-glutamate 5-semialdehyde + phosphate + NADP(+) = N-acetyl-L-glutamyl 5-phosphate + NADPH + H(+) [RHEA:21588]

Sub-pathway: carbamoyl phosphate from bicarbonate
Step 1 of 1: carbamoyl-phosphate synthase (glutamine-hydrolyzing) (EC 6.3.5.5). Genes: carA (LV89_01175, A0A316EBE1)
  hydrogencarbonate + L-glutamine + 2 ATP + H2O = carbamoyl phosphate + L-glutamate + 2 ADP + phosphate + 2 H(+) [RHEA:18633]
  L-glutamine + H2O = L-glutamate + NH4(+) [RHEA:15889]

Sub-pathway: L-arginine from L-ornithine and carbamoyl phosphate
Step 3 of 3: argininosuccinate lyase (EC 4.3.2.1). Genes: argH (LV89_00677, A0A316EFJ3)
  2-(N(omega)-L-arginino)succinate = fumarate + L-arginine [RHEA:24020]

Not placed at a step:
Member: N-succinylornithine carbamoyltransferase (EC 2.1.3.11). Genes: argF' (LV89_00683, A0A316ED29)
  N(2)-succinyl-L-ornithine + carbamoyl phosphate = N(2)-succinyl-L-citrulline + phosphate + H(+) [RHEA:25884]
Other members. Genes: LV89_01106 (A0A316EHP9)
